LPS lipid A biosynthesis in Zhongshania aliphaticivorans

Class: Bacterial outer membrane biogenesis. Proteins placed by automatic annotation (unreviewed entries).

Member: glucosamine-1-phosphate N-acetyltransferase (EC 2.3.1.157); UDP-N-acetylglucosamine diphosphorylase (EC 2.7.7.23). Genes: glmU (IHBHHGIJ_02749, A0A5S9PJS0)
  alpha-D-glucosamine 1-phosphate + acetyl-CoA = N-acetyl-alpha-D-glucosamine 1-phosphate + CoA + H(+) [RHEA:13725]
  N-acetyl-alpha-D-glucosamine 1-phosphate + UTP + H(+) = UDP-N-acetyl-alpha-D-glucosamine + diphosphate [RHEA:13509]
Member: UDP-3-O-(3-hydroxymyristoyl)glucosamine N-acyltransferase (EC 2.3.1.191). Genes: lpxD_1 (IHBHHGIJ_01065, A0A5S9NAM8), lpxD_2 (IHBHHGIJ_01605, A0A5S9NEU7)
  a UDP-3-O-[(3R)-3-hydroxyacyl]-alpha-D-glucosamine + a (3R)-hydroxyacyl-[ACP] = a UDP-2-N,3-O-bis[(3R)-3-hydroxyacyl]-alpha-D-glucosamine + holo-[ACP] + H(+) [RHEA:53836]
Member: lipid-A-disaccharide synthase (EC 2.4.1.182). Genes: lpxB (IHBHHGIJ_01068, A0A5S9N9C0)
  a lipid X + a UDP-2-N,3-O-bis[(3R)-3-hydroxyacyl]-alpha-D-glucosamine = a lipid A disaccharide + UDP + H(+) [RHEA:67828]
